MapMan bin: Amino acid metabolism > amino acid degradation > aromatic amino acids > aromatic-amino-acid aminotransferase
Species: Solanum tuberosum
Database: MapMan bin assignment (Mercator4 v7, UniTato)
Identifier: 4.6.8.1
Parent bin: Amino acid metabolism > amino acid degradation > aromatic amino acids

Genes assigned to this bin (1):
- Soltu.DM.03G035070
